Gut microbiome atlas model msp_0553: Streptomycin biosynthesis
Organism: unclassified Christensenellaceae-Catabacteriaceae (metagenomic species pangenome msp_0553)
7 reactions.
The model file names no subsystems; reactions are grouped by the subsystem or pathway that their identifiers have in BiGG, VMH, KEGG or MetaCyc, so a group may be only a fragment of its pathway.

1. ATP:D-glucose 6-phosphotransferase, EC 2.7.1.1, 2.7.1.2
   ATP + D-Glucose → ADP + D-glucose-6-phosphate  (cytosol)

2. myo-Inositol:NAD+ 2-oxidoreductase, EC 1.1.1.18
   NADH + H+ + 2-Inosose → NAD + L-Inositol  (cytosol)

3. 1D-myo-Inositol 3-phosphate phosphahydrolase, EC 3.1.3.25
   H2O + Inositol 3-phosphate → Phosphate + H+ + L-Inositol  (cytosol)

4. dTTP:alpha-D-glucose-1-phosphate thymidylyltransferase, EC 2.7.7.24, 2.7.7.33
   Glucose-1-phosphate + TTP ⇌ PPi + dTDPglucose  (cytosol)

5. dTDPglucose 4,6-hydro-lyase, EC 4.2.1.46
   dTDPglucose → H2O + dTDP-4-oxo-6-deoxy-D-glucose  (cytosol)

6. dTDP-4-dehydro-6-deoxy-D-glucose 3,5-epimerase, EC 5.1.3.13
   dTDP-4-oxo-6-deoxy-D-glucose ⇌ dTDP-4-oxo-L-rhamnose  (cytosol)

7. dTDP-6-deoxy-L-mannose:NADP+ 4-oxidoreductase, EC 1.1.1.133
   NADPH + H+ + dTDP-4-oxo-L-rhamnose → NADP + dTDP-rhamnose  (cytosol)